Organism: Leptospira ellinghausenii. Proteins placed by automatic annotation (unreviewed entries).

Sub-pathway: L-methionine from S-methyl-5-thio-alpha-D-ribose 1-phosphate
Step 1 of 6: S-methyl-5-thioribose-1-phosphate isomerase (EC 5.3.1.23). Genes: mtnA (LPTSP2_32530, A0A2P2DHA7)
  5-(methylsulfanyl)-alpha-D-ribose 1-phosphate = 5-(methylsulfanyl)-D-ribulose 1-phosphate [RHEA:19989]
Step 2 of 6: methylthioribulose 1-phosphate dehydratase (EC 4.2.1.109). Genes: mtnB (LPTSP2_33730, A0A2P2DHK4)
  5-(methylsulfanyl)-D-ribulose 1-phosphate = 5-methylsulfanyl-2,3-dioxopentyl phosphate + H2O [RHEA:15549]
Step 5 of 6: acireductone dioxygenase (Ni(2+)-requiring) (EC 1.13.11.53); acireductone dioxygenase (Fe(2+)-requiring) (EC 1.13.11.54). Genes: mtnD (LPTSP2_02230, A0A2P2D8K8)
  1,2-dihydroxy-5-(methylsulfanyl)pent-1-en-3-one + O2 = 3-(methylsulfanyl)propanoate + CO + formate + 2 H(+) [RHEA:14161]
  1,2-dihydroxy-5-(methylsulfanyl)pent-1-en-3-one + O2 = 4-methylsulfanyl-2-oxobutanoate + formate + 2 H(+) [RHEA:24504]

Pathway: L-methionine biosynthesis via salvage pathway (amino-acid biosynthesis) in Leptospira ellinghausenii.
